Organism: Capsicum annuum
Source: CannuumCyc enzyme list, placed on PMN pathways by enzyme name (computationally predicted pathway/genome database)

Reaction steps:
1. H+ + ent-kaurene + dioxygen + NADPH => H2O + NADP+ + ent-kaurenol (EC 1.14.13.78)
   enzyme: ent-kaur-16-ene oxidase, encoded by CA04g19540
2. ent-kaurenol + NADPH + H+ + dioxygen => ent-kaurenal + NADP+ + 2 H2O (EC 1.14.13.78)
   enzyme: ent-kaurenol 19-dehydrogenase, encoded by CA04g19540
3. ent-kaurenal + NADPH + dioxygen => ent-kaur-16-en-19-oate + NADP+ + H2O (EC 1.14.13.78)
   enzyme: ent-kaurenal 19-hydroxylase, encoded by CA04g19540
4. ent-kaur-16-en-19-oate + a reduced [NADPH-hemoprotein reductase] + dioxygen => steviol + an oxidized [NADPH-hemoprotein reductase] + H2O (EC 1.14.14.M48)
   no enzyme is linked to this step in the database

Genes (1): CA04g19540

The pathway described above is: steviol biosynthesis

Identifier: PWY-7070
Pathway class: Diterpenoid Biosynthesis
Linked pathways: steviol -> steviol glucoside biosynthesis (rebaudioside A biosynthesis); ent-kaur-16-en-19-oate -> GA12 biosynthesis
Expected taxonomic range: Spermatophyta
Expected taxonomic range: Spermatophyta
References: PMID 19000919, 19131254, 18329674, 8806729, 14561506, 17397883

Summary (from the reference record of this pathway):
The diterpenoid steviol is the aglycone precursor of the sweet principles in Stevia rebaudiana representing the entry compound to the steviol glucoside biosynthesis. Steviol has been reported to show promise as cancer preventive agent in various in vitro anticancer tests [PMID 19131254], offer therapeuthic benefits through anti-inflammatory and immunomodulatory actions [PMID 19000919] and is involved in the regulation of plant growth processes [PMID 18329674] but is generally considered less efficient than the corresponding glucosides (see steviol glucoside biosynthesis (rebaudioside A biosynthesis)). The steviol biosynthesis shares at least four steps with the biosynthesis of the diterpenoid plant hormone gibberellin A12 (see GA12 biosynthesis). Therefore, the C-13 hydroxylation of ent-kaur-16-en-19-oate is not only the first committed step towards the formation of the various steviol glucosides by a number of glucosyltransferases but also an important divergence point away from the gibberellin biosynthesis. There has been some controversy with regard to the characterization of the ent-kaurenoic acid 13-hydroxylase. The enzyme was reported to have been purified to homogeneity from the stroma of Stevia rebaudiana and shown to catalyze the formation of steviol from ent-kaurenoic acid [PMID 8806729]. However, other authors, e.g. [PMID 14561506] [PMID 17397883] have argued that the nature of the reported enzyme is inconsistent with other oxidases in the pathway with regard to cell localization and that the reported N-terminal sequence used in other laboratories failed in cloning the gene or gene fragments. Instead a patent was filed from the above mentioned authors (Brandle, J., Richman, A.) that reported various genes with kaurenoic acid 13-hydroxylase activity. More research is needed to clarify the question whether or not one and/or the other of the reported genes and enzymes represent the kaurenoic acid 13-hydroxylase in question.
